Pathway: Homologous recombination - Wolffia australiana
KEGG pathway wau03440
Organism: Wolffia australiana (Eukaryotes > Plants > Monocots > Alismatales)
Derived from the reference map by orthology, which does not show that the pathway is active here.
Only part of this genome's gene assignments is listed here.
Class: Genetic Information Processing > Replication and repair

Genes:
CDC2 (144712141): cyclin-dependent kinase 2 [K02206; EC 2.7.11.22]
MCM5 (144709839): DNA replication licensing factor MCM5 [K02209; EC 5.6.2.3]
PRL (144709116): DNA replication licensing factor MCM7 [K02210; EC 5.6.2.3]
LOC144705323 (144705323): DNA polymerase delta subunit 1 [K02327; EC 2.7.7.7]
MCM6 (144701250): DNA replication licensing factor MCM6 [K02542; EC 5.6.2.3]
LOC144704634 (144704634): DNA topoisomerase III [K03165; EC 5.6.2.1]
TOP3A (144712396): DNA topoisomerase III [K03165; EC 5.6.2.1]
RECA1 (144704783): recombination protein RecA [K03553]
LOC144709333 (144709333): ATP-dependent DNA helicase RecG [K03655; EC 5.6.2.4]
RAD51 (144704344): DNA repair protein RAD51 [K04482]
ATR (144710040): serine/threonine-protein kinase ATR [K06640; EC 2.7.11.1]
LOC144700722 (144700722): ubiquitin-conjugating enzyme E2 N [K10580; EC 2.3.2.23]
LOC144700936 (144700936): 26 proteasome complex subunit DSS1 [K10881]
